# Cytoskeleton organisation > microtubular network > microtubule dynamics > regulatory protein (SPR2) of microtubule growth pause state

Organism: Physcomitrium patens
Source: MapMan bin assignment (MapMan store resource 542)

Genes assigned to this bin (1):
- pp3c20_6790v3.1

Identifier: 20.1.5.4
Parent bin: Cytoskeleton organisation > microtubular network > microtubule dynamics
